Dlst
Organism: Mus musculus (translated from human by orthology)
Identifier: Q9D2G2
Protein name: Dihydrolipoyllysine-residue succinyltransferase component of 2-oxoglutarate dehydrogenase complex, mitochondrial

Regulation collected from pathway and interaction resources:
- Pak4 (Serine/threonine-protein kinase PAK 4) acts on Dlst [HPRD, PhosphoPoint, SPIKE; PMID 16169070]
- Binding partners, no direction known: Arih2 [HPRD, SPIKE; PMID 16169070]; Ccdc86 [HPRD, SPIKE; PMID 16169070, 17145710]; Dlg5 [HPRD, SPIKE; PMID 16169070]; Flii [HPRD, SPIKE; PMID 16169070]; Nap1l1 [HPRD, SPIKE; PMID 16169070]; Ndrg1 [HPRD, SPIKE; PMID 17220478, 17145710]; Ogdh [HPRD, SPIKE; PMID 9727038, 16189514]; Pfn2 [HPRD, SPIKE; PMID 16169070]; Rusc2 [HPRD, SPIKE; PMID 16169070]; Scfd1 [HPRD, SPIKE; PMID 16169070]; Siah2 [BioGRID, HINT; PMID 30771432, 15466852]; Tubb4b [HPRD, SPIKE; PMID 16169070]; Umps [HPRD, SPIKE; PMID 16169070]; Zbtb16 [HPRD, SPIKE; PMID 16169070]; Zhx1 [HPRD, SPIKE; PMID 16169070, 16713569]